A KEGG organism pathway
Organism: Comamonas odontotermitis (Prokaryotes > Bacteria > Betaproteobacteria > Comamonas)
Projected from a reference pathway through KEGG orthologs, so not all of it need apply to this organism.

Genes
- LAD35_05440: 3'-5' exonuclease [K02342; EC 2.7.7.7]
- dnaQ (LAD35_09490): DNA polymerase III subunit epsilon [K02342; EC 2.7.7.7]
- dnaE (LAD35_09700): DNA polymerase III subunit alpha [K02337; EC 2.7.7.7]
- dnaX (LAD35_08615): DNA polymerase III subunit gamma/tau [K02343; EC 2.7.7.7]
- LAD35_11475: DNA polymerase III subunit delta' [K02341; EC 2.7.7.7]
- holA (LAD35_02630): DNA polymerase III subunit delta [K02340; EC 2.7.7.7]
- LAD35_09655: DNA polymerase III subunit chi [K02339; EC 2.7.7.7]
- dnaN (LAD35_00010): DNA polymerase III subunit beta [K02338; EC 2.7.7.7]
- dnaB (LAD35_04610): replicative DNA helicase [K02314; EC 5.6.2.3]
- dnaG (LAD35_13785): DNA primase [K02316; EC 2.7.7.101]
- ssb (LAD35_19370): single-stranded DNA-binding protein [K03111]
- rnhA (LAD35_07370): ribonuclease HI [K03469; EC 3.1.26.4]
- LAD35_09885: ribonuclease HI family protein [K03469; EC 3.1.26.4]
- rnhB (LAD35_14090): ribonuclease HII [K03470; EC 3.1.26.4]
- polA (LAD35_16330): DNA polymerase I [K02335; EC 2.7.7.7]
- ligA (LAD35_09150): NAD-dependent DNA ligase LigA [K01972; EC 6.5.1.2]

Name of this pathway: DNA replication - Comamonas odontotermitis
KEGG pathway codo03030
Class: Genetic Information Processing > Replication and repair

A complex network of interacting proteins and enzymes is required for DNA replication. Generally, DNA replication follows a multistep enzymatic pathway. At the DNA replication fork, a DNA helicase (DnaB or MCM complex) precedes the DNA synthetic machinery and unwinds the duplex parental DNA in cooperation with the SSB or RPA. On the leading strand, replication occurs continuously in a 5 to 3 direction, whereas on the lagging strand, DNA replication occurs discontinuously by synthesis and joining of short Okazaki fragments. In prokaryotes, the leading strand replication apparatus consists of a DNA polymerase (pol III core), a sliding clamp (beta), and a clamp loader (gamma delta complex). The DNA primase (DnaG) is needed to form RNA primers. Normally, during replication of the lagging-strand DNA template, an RNA primer is removed either by an RNase H or by the 5 to 3 exonuclease activity of DNA pol I, and the DNA ligase joins the Okazaki fragments. In eukaryotes, three DNA polymerases (alpha, delta, and epsilon) have been identified. DNA primase forms a permanent complex with DNA polymerase alpha. PCNA and RFC function as a clamp and a clamp loader. FEN 1 and RNase H1 remove the RNA from the Okazaki fragments and DNA ligase I joins the DNA.
